A KEGG organism pathway
Organism: Acetobacter vaccinii (Prokaryotes > Bacteria > Alphaproteobacteria > Acetobacter)
Projected from a reference pathway through KEGG orthologs, so not all of it need apply to this organism.
Only part of this genome's gene assignments is listed here.

## Reactions
- L-3-Aminoisobutanoate <=> (S)-Methylmalonate semialdehyde. L-3-Aminoisobutanoate + 2-Oxoglutarate <=> (S)-Methylmalonate semialdehyde + L-Glutamate (R04188, EC 2.6.1.22). Catalysed by 4-aminobutyrate aminotransferase / (S)-3-amino-2-methylpropionate transaminase / 5-aminovalerate transaminase: gabT (FLP30_05370).

Name of this pathway: Valine, leucine and isoleucine degradation - Acetobacter vaccinii
KEGG pathway acek00280
Class: Metabolism > Amino acid metabolism
